Selenocompound metabolism in Brettanomyces bruxellensis
Subsystem of ecModel_batch_curated (Yeast-Species-GEMs, ec_Dekkera_bruxellensis_GEM), a genome-scale metabolic model of Brettanomyces bruxellensis. It holds 15 reactions and 10 genes.

- ATP + L-methionine + tRNA(Met) → AMP + diphosphate + Met-tRNA(Met) in the mitochondrion. methionyl-tRNA synthetase (EC 6.1.1.10), encoded by A0A3F2XX85_DEKBR.
- ATP + H+ + sulphate + 7.716e-06 prot_A0A3F2Y0G5 → 5'-adenylyl sulfate + diphosphate in the cytoplasm. sulfate adenylyltransferase (No1), encoded by A0A3F2Y0G5_DEKBR.
- H+ + NADPH + TRX1 disulphide → pmet_r_1038 in the cytoplasm. thioredoxin reductase (NADPH) (arm), encoded by (A0A3F2Y6J9_DEKBR and A0A3F2Y9W2_DEKBR) or A0A3F2Y6J9_DEKBR.
- 8.3417e-06 prot_A0A3F2Y9W2 + pmet_r_1038 + 8.3417e-06 prot_A0A3F2Y6J9 → NADP(+) + TRX1 in the cytoplasm. thioredoxin reductase (NADPH) (No1), encoded by A0A3F2Y6J9_DEKBR and A0A3F2Y9W2_DEKBR.
- pmet_r_1038 + 8.3417e-06 prot_A0A3F2Y6J9 → NADP(+) + TRX1 in the cytoplasm. thioredoxin reductase (NADPH) (No2), encoded by A0A3F2Y6J9_DEKBR.
- H+ + NADPH + TRX1 disulphide → pmet_r_1039 in the mitochondrion. thioredoxin reductase (NADPH) (arm), encoded by (A0A3F2Y1W1_DEKBR and A0A3F2Y6J9_DEKBR) or (A0A3F2Y1W1_DEKBR and Dekkera_bruxellensis@Seq_4051).
- 8.3417e-06 prot_A0A3F2Y6J9 [cytoplasm] + pmet_r_1039 [mitochondrion] + 8.3417e-06 prot_A0A3F2Y1W1 [cytoplasm] → NADP(+) [mitochondrion] + TRX1 [mitochondrion]. thioredoxin reductase (NADPH) (No1), encoded by A0A3F2Y1W1_DEKBR and A0A3F2Y6J9_DEKBR.
- pmet_r_1039 [mitochondrion] + 8.3417e-06 prot_A0A3F2Y1W1 [cytoplasm] → NADP(+) [mitochondrion] + TRX1 [mitochondrion]. thioredoxin reductase (NADPH) (No2), encoded by A0A3F2Y1W1_DEKBR.
- 5-methyltetrahydropteroyltri-L-glutamic acid + L-homocysteine → L-methionine + tetrahydropteroyltri-L-glutamic acid in the cytoplasm. 5-methyltetrahydropteroyltriglutamate-homocysteine S-methyltransferase (EC 2.1.1.14), encoded by A0A3F2Y7B9_DEKBR.
- ATP + L-methionine + tRNA(Met) → AMP + diphosphate + Met-tRNA(Met) in the cytoplasm. methionyl-tRNA synthetase (EC 6.1.1.10), encoded by A0A3F2Y5P8_DEKBR or A0A3F2Y5P8_DEKBR.
- H2O + L-cystathionine → ammonium + L-homocysteine + pyruvate in the cytoplasm. cystathionine b-lyase (EC 4.4.1.8), encoded by A0A3F2Y3Z8_DEKBR.
- 5-methyltetrahydrofolate + L-homocysteine → H+ + L-methionine + THF in the cytoplasm. methionine synthase (EC 2.1.1.14), encoded by A0A3F2Y7B9_DEKBR.
- L-cysteine + O-acetyl-L-homoserine → acetate + H+ + L-cystathionine in the cytoplasm. cystathionine gamma-synthase (EC 2.5.1.48), encoded by A0A3F2Y910_DEKBR.
- H+ + L-cystathionine + succinate → L-cysteine + O-succinyl-L-homoserine in the cytoplasm. O-succinylhomoserine lyase (L-cysteine) (reversible) (EC 4.4.1.1), encoded by A0A3F2Y910_DEKBR.
- L-cysteine + O-succinyl-L-homoserine → H+ + L-cystathionine + succinate in the cytoplasm. O-succinylhomoserine lyase (L-cysteine) (EC 4.4.1.1), encoded by A0A3F2Y910_DEKBR.

Genes: A0A3F2Y7B9_DEKBR, A0A3F2Y3Z8_DEKBR, A0A3F2Y910_DEKBR, A0A3F2Y5P8_DEKBR, A0A3F2XX85_DEKBR, A0A3F2Y0G5_DEKBR, A0A3F2Y6J9_DEKBR, A0A3F2Y9W2_DEKBR, A0A3F2Y1W1_DEKBR, Dekkera_bruxellensis@Seq_4051